Non-phosphorylated Entner-Doudoroff pathway in Shigella flexneri 2a 301

Genome GCF_000006925.2 (Gammaproteobacteria); 8 of 11 orthologous groups present.

- Gdh, Glucose 1-dehydrogenase (COG1063; EC 1.1.1.47): SF0527 (NP_706466.1, 412 aa), SF1319 (NP_707221.1, 350 aa), SF1447 (NP_707338.1, 358 aa), SF2151 (NP_707977.1, 346 aa), SF2592 (NP_708383.1, 364 aa), SF2921 (NP_708695.3, 413 aa), SF3656 (NP_709396.1, 341 aa), SF4088 (NP_709806.1, 409 aa)
- GntK, Gluconate kinase (COG3265; EC 2.7.1.12): SF3459 (NP_709212.4, 162 aa)
- GntF, Gluconate kinase (COG1070; EC 2.7.1.12): SF3608 (NP_709351.1, 484 aa), SF3981 (NP_709708.1, 489 aa)
- Gad, Gluconate dehydratase (COG4948; EC 4.2.1.39): SF1331 (NP_707230.2, 321 aa), SF1591 (NP_707470.1, 404 aa), SF2800 (NP_708581.1, 446 aa), SF2801 (NP_708582.2, 446 aa), SF4039 (NP_709762.1, 404 aa)
- CutA, Glyceraldehyde dehydrogenase large chain (COG1529; EC 1.2.99.8): SF2868 (NP_708647.1, 765 aa)
- CutB, Glyceraldehyde dehydrogenase medium chain (COG1319; EC 1.2.99.8): SF2869 (NP_708648.1, 292 aa)
- CutC, Glyceraldehyde dehydrogenase small chain (COG2080; EC 1.2.99.8): SF2870 (NP_708649.1, 159 aa)
- GarK, Glycerate 2-kinase (COG1929; EC 2.7.1.165): SF3161 (NP_708924.3, 408 aa)
Not found in this genome: Gld (COG2303), Gnl (COG3386), GckA (COG2379)
